A KEGG organism pathway
Organism: Acinetobacter haemolyticus (Prokaryotes > Bacteria > other Gammaproteobacteria > Acinetobacter)
Genes are placed on KEGG's reference pathway by orthology. The organism may not use every step.

[Genes]
- AHTJS_16680: peptidylprolyl isomerase A [K03767; EC 5.2.1.8]

Name of this pathway: Viral life cycle - HIV-1 - Acinetobacter haemolyticus
KEGG pathway ahl03250
Class: Genetic Information Processing > Information processing in viruses
